Purine nucleoside salvage in Micromonospora humi

Class: Purine metabolism. Proteins placed by automatic annotation (unreviewed entries).

Member: purine-nucleoside phosphorylase (EC 2.4.2.1). Genes: GA0070213_10427 (A0A1C5HUI9)
  a purine D-ribonucleoside + phosphate = a purine nucleobase + alpha-D-ribose 1-phosphate [RHEA:19805]
